A KEGG organism pathway
Organism: Peptoniphilus sp. ING2-D1G (Prokaryotes > Bacteria > other Bacillota > Peptoniphilus)
The steps and any description are KEGG's general ones. This genome's genes are matched to them by orthology.

## Genes
* ING2D1G_1252: 8-oxoguanine DNA glycosylase [K03660; EC 3.2.2.-, 4.2.99.18]
* nth (ING2D1G_0208): putative endonuclease III [K10773; EC 3.2.2.-, 4.2.99.18]
* ung (ING2D1G_1229): Uracil-DNA glycosylase [K03648; EC 3.2.2.27]
* ING2D1G_0103: DNA-3-methyladenine glycosylase II [K01247; EC 3.2.2.21]
* exoA (ING2D1G_0155): Exodeoxyribonuclease [K01142; EC 3.1.11.2]
* nfo (ING2D1G_1455): putative endonuclease 4 [K01151; EC 3.1.21.2]
* polA (ING2D1G_0364): DNA polymerase I [K02335; EC 2.7.7.7]
* ING2D1G_0881: single-stranded-DNA-specific exonuclease RecJ [K07462; EC 3.1.-.-]
* ligA (ING2D1G_1176): DNA ligase [K01972; EC 6.5.1.2]

This pathway is Base excision repair - Peptoniphilus sp. ING2-D1G.
KEGG pathway ped03410
Class: Genetic Information Processing > Replication and repair

Base excision repair (BER) is the predominant DNA damage repair pathway for the processing of small base lesions, derived from oxidation and alkylation damages. BER is normally defined as DNA repair initiated by lesion-specific DNA glycosylases and completed by either of the two sub-pathways: short-patch BER where only one nucleotide is replaced and long-patch BER where 2-13 nucleotides are replaced. Each sub-pathway of BER relies on the formation of protein complexes that assemble at the site of the DNA lesion and facilitate repair in a coordinated fashion. This process of complex formation appears to provide an increase in specificity and efficiency to the BER pathway, thereby facilitating the maintenance of genome integrity by preventing the accumulation of highly toxic repair intermediates.
